Glycerol degradation via glycerol kinase pathway in Saccharopolyspora gloriosae

Class: Polyol metabolism. Proteins placed by automatic annotation (unreviewed entries).

Sub-pathway: sn-glycerol 3-phosphate from glycerol
Step 1 of 1: glycerol kinase (EC 2.7.1.30). Genes: glpK (BJ969_004898, A0A840NIW6)
  glycerol + ATP = sn-glycerol 3-phosphate + ADP + H(+) [RHEA:21644]
